Organism: Marinomonas polaris DSM 16579. Proteins placed by automatic annotation (unreviewed entries).

Member: dTDP-4-dehydrorhamnose reductase (EC 1.1.1.133). Genes: SAMN02745753_03647 (A0A1M5ILT3)
  dTDP-beta-L-rhamnose + NADP(+) = dTDP-4-dehydro-beta-L-rhamnose + NADPH + H(+) [RHEA:21796]

Pathway: LPS O-antigen biosynthesis (bacterial outer membrane biogenesis) in Marinomonas polaris DSM 16579.
